Pyruvate metabolism in Helicobacter fennelliae MRY12 0050
Subsystem of AGORA2 Helicobacter fennelliae MRY12 0050, a genome-scale metabolic model of Helicobacter fennelliae MRY12 0050, version 2.01. It holds 8 reactions and 13 genes.
Reactions are grouped by the subsystem they have in other AGORA2 strains.

1. aldehyde dehydrogenase (aminoacetaldehyde, nad[c]), EC 1.2.1.3
   Aminoacetaldehyde + H2O + NAD+ ⇌ Glycine + 2 H+ + NADH  (cytoplasm)
   Genes: HFN_RS01575
   MetaNetX MNXR27865

2. Acetyl-CoA:carbon-dioxide ligase (ADP-forming), EC 6.4.1.2
   Acetyl-CoA + Carboxybiotin-carboxyl-carrier protein → Holocarboxylase (biotin covalent bound to Lys residue of apoC) + Malonyl-CoA  (cytoplasm)
   Genes: HFN_RS04380 and HFN_RS02435
   MetaNetX MNXR48676

3. acetate kinase, EC 2.7.2.1
   Acetate + ATP ⇌ Acetyl phosphate + ADP  (cytoplasm)
   Genes: HFN_RS01230
   MetaNetX MNXR390

4. phosphotransacetylase, EC 2.3.1.8
   Acetyl-CoA + phosphate ⇌ Acetyl phosphate + CoA  (cytoplasm)
   Genes: HFN_RS02235
   MetaNetX MNXR4502

5. alcohol dehydrogenase (glycerol), EC 1.1.1.1
   D-Glyceraldehyde + H+ + NADH ⇌ Glycerol + NAD+  (cytoplasm)
   Genes: HFN_RS01580 or HFN_RS03200
   MetaNetX MNXR68334

6. Hydroxyacylglutathione Hydrolase, EC 3.1.2.6
   H2O + (R)-S-lactoylglutathionate(1-) → Reduced glutathione + H+ + D-lactate  (cytoplasm)
   Genes: HFN_RS07615
   Rhea 25248; KEGG R01736; MetaNetX MNXR100353

7. Pyruvate-flavodoxin oxidoreductase (EC 1.2.7.-), EC 1.2.7.1
   Acetyl-CoA + CO2 + Reduced ferredoxin ⇌ CoA + Oxidized ferredoxin + H+ + Pyruvate  (cytoplasm)
   Genes: HFN_RS01270 or HFN_RS01255 or HFN_RS01260 or HFN_RS01265
   MetaNetX MNXR84837

8. phosphoenolpyruvate carboxylase, reversible, EC 4.1.1.31
   H+ + Oxaloacetate + phosphate ⇌ CO2 + H2O + Phosphoenolpyruvate  (cytoplasm)
   Genes: HFN_RS02395
   MetaNetX MNXR4381